One subsystem of Lactobacillus acidifarinae DSM 19394 (Tjmoutinho/Lactobacillus), a genome-scale metabolic model of Levilactobacillus acidifarinae DSM 19394 = JCM 15949: 18 reactions and 30 genes.
The model file names no subsystems; reactions are grouped by the subsystem or pathway that their identifiers have in BiGG, VMH, KEGG or MetaCyc, so a group may be only a fragment of its pathway.

1. ITP:oxaloacetate carboxy-lyase (adding ITP; phosphoenolpyruvate-forming), EC 4.1.1.32
   Oxaloacetate + ITP <=> CO2 + Phosphoenolpyruvate + IDP  (cytosol)
   Genes: 1423715_._3_._peg_._329

2. ATP:pyruvate 2-O-phosphotransferase, EC 2.7.1.40
   ATP + Pyruvate <=> ADP + Phosphoenolpyruvate + H+  (cytosol)
   Genes: 1423715_._3_._peg_._641

3. 2-phospho-D-glycerate hydro-lyase (phosphoenolpyruvate-forming), EC 4.2.1.11
   2-Phospho-D-glycerate <=> H2O + Phosphoenolpyruvate  (cytosol)
   Genes: 1423715_._3_._peg_._1926

4. D-Glyceraldehyde-3-phosphate:NAD+ oxidoreductase(phosphorylating), EC 1.2.1.12, 1.2.1.59
   NAD + Phosphate + Glyceraldehyde3-phosphate <=> NADH + H+ + 1,3-Bisphospho-D-glycerate  (cytosol)
   Genes: 1423715_._3_._peg_._1929

5. ATP:3-phospho-D-glycerate 1-phosphotransferase, EC 2.7.2.3
   ATP + 3-Phosphoglycerate <=> ADP + 1,3-Bisphospho-D-glycerate  (cytosol)
   Genes: 1423715_._3_._peg_._1928

6. GTP:oxaloacetate carboxy-lyase (adding GTP;phosphoenolpyruvate-forming), EC 4.1.1.32
   Oxaloacetate + GTP => CO2 + GDP + Phosphoenolpyruvate  (cytosol)
   Genes: 1423715_._3_._peg_._329

7. (S)-Lactate:NAD+ oxidoreductase, EC 1.1.1.27
   NAD + L-Lactate <=> NADH + Pyruvate + H+  (cytosol)
   Genes: (1423715_._3_._peg_._1593 or 1423715_._3_._peg_._789 or 1423715_._3_._peg_._962) or (1423715_._3_._peg_._1593 or 1423715_._3_._peg_._789 or 1423715_._3_._peg_._962)

8. pyruvate:thiamin diphosphate acetaldehydetransferase (decarboxylating), EC 1.2.4.1, 2.2.1.6, 4.1.1.1
   Pyruvate + TPP + H+ => CO2 + 2-Hydroxyethyl-ThPP  (cytosol)
   Genes: 1423715_._3_._peg_._240 or (1423715_._3_._peg_._792 and 1423715_._3_._peg_._793)

9. 2-(alpha-Hydroxyethyl)thiamine diphosphate:lipoamide, EC 1.2.4.1
   Lipoamide + 2-Hydroxyethyl-ThPP <=> TPP + S-Acetyldihydrolipoamide  (cytosol)
   Genes: 1423715_._3_._peg_._792 and 1423715_._3_._peg_._793

10. acetyl-CoA:enzyme N6-(dihydrolipoyl)lysine S-acetyltransferase, EC 2.3.1.12
   Acetyl-CoA + Dihydrolipoamide <=> CoA + S-Acetyldihydrolipoamide  (cytosol)
   Genes: 1423715_._3_._peg_._791

11. D-glyceraldehyde-3-phosphate aldose-ketose-isomerase, EC 5.3.1.1
   Glyceraldehyde3-phosphate <=> Glycerone-phosphate  (cytosol)
   Genes: 1423715_._3_._peg_._1927

12. 2-Phospho-D-glycerate 2,3-phosphomutase, EC 5.4.2.1, 5.4.2.11, 5.4.2.12
   2-Phospho-D-glycerate <=> 3-Phosphoglycerate  (cytosol)
   Genes: 1423715_._3_._peg_._1489 or 1423715_._3_._peg_._2045 or 1423715_._3_._peg_._2258 or 1423715_._3_._peg_._2279 or 1423715_._3_._peg_._2285

13. Ethanol:NAD+ oxidoreductase, EC 1.1.1.1, 1.1.1.71
   NAD + Ethanol <=> NADH + H+ + Acetaldehyde  (cytosol)
   Genes: (1423715_._3_._peg_._280 or 1423715_._3_._peg_._46 or 1423715_._3_._peg_._563 or 1423715_._3_._peg_._599 or 1423715_._3_._peg_._67 or 1423715_._3_._peg_._987 or 1423715_._3_._peg_._988) or (1423715_._3_._peg_._280 or 1423715_._3_._peg_._46 or 1423715_._3_._peg_._563 or 1423715_._3_._peg_._599 or 1423715_._3_._peg_._67 or 1423715_._3_._peg_._987 or 1423715_._3_._peg_._988)

14. alpha-D-Glucose 1-phosphate 1,6-phosphomutase, EC 5.4.2.2, 5.4.2.5
   Glucose-1-phosphate <=> D-glucose-6-phosphate  (cytosol)
   Genes: 1423715_._3_._peg_._1407 or 1423715_._3_._peg_._901

15. alpha-D-Glucose 6-phosphate ketol-isomerase, EC 5.1.3.15, 5.3.1.9
   D-glucose-6-phosphate <=> beta-D-Glucose 6-phosphate  (cytosol)
   Genes: 1423715_._3_._peg_._1854

16. beta-D-Glucose 6-phosphate ketol-isomerase, EC 5.3.1.9
   beta-D-Glucose 6-phosphate <=> D-fructose-6-phosphate  (cytosol)
   Genes: 1423715_._3_._peg_._1854

17. ATP:beta-D-glucose 6-phosphotransferase, EC 2.7.1.1, 2.7.1.2
   ATP + beta-D-Glucose <=> ADP + H+ + beta-D-Glucose 6-phosphate  (cytosol)
   Genes: 1423715_._3_._peg_._301

18. D-glucose 1-epimerase, EC 5.1.3.3
   D-Glucose <=> beta-D-Glucose  (cytosol)
   Genes: 1423715_._3_._peg_._1408

Genes: 1423715_._3_._peg_._792, 1423715_._3_._peg_._793, 1423715_._3_._peg_._329, 1423715_._3_._peg_._641, 1423715_._3_._peg_._1929, 1423715_._3_._peg_._1854, 1423715_._3_._peg_._1593, 1423715_._3_._peg_._789, 1423715_._3_._peg_._962, 1423715_._3_._peg_._1927, 1423715_._3_._peg_._791, 1423715_._3_._peg_._301, 1423715_._3_._peg_._1928, 1423715_._3_._peg_._1489, 1423715_._3_._peg_._2045, 1423715_._3_._peg_._2258, 1423715_._3_._peg_._2279, 1423715_._3_._peg_._2285, 1423715_._3_._peg_._280, 1423715_._3_._peg_._46, 1423715_._3_._peg_._563, 1423715_._3_._peg_._599, 1423715_._3_._peg_._67, 1423715_._3_._peg_._987, 1423715_._3_._peg_._988, 1423715_._3_._peg_._240, 1423715_._3_._peg_._1926, 1423715_._3_._peg_._1407, 1423715_._3_._peg_._901, 1423715_._3_._peg_._1408

Subsystem: Glycolysis / Gluconeogenesis